Ect2
Organism: Mus musculus (translated from human by orthology)
Evidence: text mining, prediction, high-throughput screens or automatic expansion of pathway diagrams; not curated as such by hand
Identifier: Q07139
Protein name: Protein ECT2

Text-mined or predicted regulation:
- Tp53 (Cellular tumor antigen p53) represses transcription of Ect2 [GEREDB; PMID 16778203]
- Transcription factors without a cited paper, each regulates transcription of Ect2: Ctcf [HOCOMOCO, JASPAR, PAZAR, DoRothEA confidence C]; Elf5, Foxj2, Glyr1, Tcf4 [ReMap, DoRothEA confidence D]; Ep300 [ENCODE-distal]; Ets1, Fos, Foxp1, Gata3, Tal1, Tfap2c [PAZAR, DoRothEA confidence D]; Foxa1 [ENCODE-proximal, PAZAR, DoRothEA confidence D]; Foxm1 [ARACNe-GTEx, ReMap, DoRothEA confidence C]; Stat1 [ARACNe-GTEx, PAZAR, DoRothEA confidence D]